Pyrimidine salvage in Herminiimonas arsenicoxydans

Genome GCA_000026125.1 (Betaproteobacteria); 3 of 11 orthologous groups present.

- PyrR, Uracil phosphoribosyltransferase (COG2065; EC 2.4.2.9): HEAR2738 (CAL62856.1, 172 aa)
  UMP + diphosphate = 5-phospho-alpha-D-ribose 1-diphosphate + uracil
- NrdB, Ribonucleotide reductase beta subunit (COG0208; EC 1.17.4.1): HEAR2769 (CAL62886.1, 395 aa)
  a 2'-deoxyribonucleoside 5'-diphosphate + [thioredoxin]-disulfide + H2O = a ribonucleoside 5'-diphosphate + [thioredoxin]-dithiol
- NrdA, Ribonucleotide reductase alpha subunit (COG0209; EC 1.17.4.1): HEAR2770 (CAL62887.1, 966 aa)
  a 2'-deoxyribonucleoside 5'-diphosphate + [thioredoxin]-disulfide + H2O = a ribonucleoside 5'-diphosphate + [thioredoxin]-dithiol
Not found in this genome: Cdd (COG0295), SsnA (COG0402), Upp (COG0035), Udk (COG0572), DeoA (COG0213), Tdk (COG1435), Udp (COG2820), URH1 (COG1957)
